Pathway: Novobiocin biosynthesis - Paenibacillus lentus
KEGG pathway plen00401
Organism: Paenibacillus lentus (Prokaryotes > Bacteria > Bacilli > Paenibacillus)
Genes are placed on KEGG's reference pathway by orthology. The organism may not use every step.
Class: Metabolism > Biosynthesis of other secondary metabolites

Reactions
- L-Tyrosine <=> 3-(4-Hydroxyphenyl)pyruvate. L-Tyrosine + 2-Oxoglutarate <=> 3-(4-Hydroxyphenyl)pyruvate + L-Glutamate (R00734, EC 2.6.1.9). Catalysed by histidinol-phosphate aminotransferase: EIM92_14300.
- Prephenate => 3-(4-Hydroxyphenyl)pyruvate. Prephenate + NAD+ <=> 3-(4-Hydroxyphenyl)pyruvate + CO2 + NADH + H+ (R01728, EC 1.3.1.12). Catalysed by prephenate dehydrogenase: EIM92_14305.
